Folate biosynthesis - Caproicibacter fermentans
KEGG pathway cfem00790
Organism: Caproicibacter fermentans (Prokaryotes > Bacteria > Clostridia > Caproicibacter)
Genes are placed on KEGG's reference pathway by orthology. The organism may not use every step.
Class: Metabolism > Metabolism of cofactors and vitamins

Tetrahydrofolate biosynthesis, GTP => THF (module M00126, partly present):
Step 1: GTP => Formamidopyrimidine nucleoside triphosphate. GTP + H2O <=> Formamidopyrimidine nucleoside triphosphate (R00428, EC 3.5.4.16). Catalysed by GTP cyclohydrolase IA: folE (HCR03_18790).
Step 2: Formamidopyrimidine nucleoside triphosphate => 2,5-Diaminopyrimidine nucleoside triphosphate. Formamidopyrimidine nucleoside triphosphate + H2O <=> 2,5-Diaminopyrimidine nucleoside triphosphate + Formate (R05046, EC 3.5.4.16). Catalysed by GTP cyclohydrolase IA: folE.
Step 3: 2,5-Diaminopyrimidine nucleoside triphosphate <=> 2,5-Diamino-6-(5'-triphosphoryl-3',4'-trihydroxy-2'-oxopentyl)-amino-4-oxopyrimidine (R05048, EC 3.5.4.16). Catalysed by GTP cyclohydrolase IA: folE.
Step 4: 2,5-Diamino-6-(5'-triphosphoryl-3',4'-trihydroxy-2'-oxopentyl)-amino-4-oxopyrimidine => 7,8-Dihydroneopterin 3'-triphosphate. 7,8-Dihydroneopterin 3'-triphosphate + H2O <=> 2,5-Diamino-6-(5'-triphosphoryl-3',4'-trihydroxy-2'-oxopentyl)-amino-4-oxopyrimidine (R04639, EC 3.5.4.16). Catalysed by GTP cyclohydrolase IA: folE.
Step 5: 7,8-Dihydroneopterin 3'-triphosphate => Dihydroneopterin phosphate. Reaction R04638. No gene is listed for this step.
Step 6: Dihydroneopterin phosphate => 7,8-Dihydroneopterin. Reaction R04621. No gene is listed for this step.
Step 7: 7,8-Dihydroneopterin => 6-(Hydroxymethyl)-7,8-dihydropterin. 7,8-Dihydroneopterin <=> Glycolaldehyde + 6-(Hydroxymethyl)-7,8-dihydropterin (R03504, EC 4.1.2.25). Catalysed by 7,8-dihydroneopterin aldolase/epimerase/oxygenase: folB (HCR03_18775).
Step 8: 6-(Hydroxymethyl)-7,8-dihydropterin => 6-Hydroxymethyl-7,8-dihydropterin diphosphate. Reaction R03503. No gene is listed for this step.
Step 9: From the product of step 7: 6-(Hydroxymethyl)-7,8-dihydropterin => Dihydropteroate. 6-(Hydroxymethyl)-7,8-dihydropterin + 4-Aminobenzoate <=> Dihydropteroate + H2O (R03066, EC 2.5.1.15). Catalysed by dihydropteroate synthase: folP (HCR03_18780).
Step 10: From the product of step 8: 6-Hydroxymethyl-7,8-dihydropterin diphosphate => Dihydropteroate. 6-Hydroxymethyl-7,8-dihydropterin diphosphate + 4-Aminobenzoate <=> Diphosphate + Dihydropteroate (R03067, EC 2.5.1.15). Catalysed by dihydropteroate synthase: folP.
Step 11: Dihydropteroate => Dihydrofolate. ATP + Dihydropteroate + L-Glutamate <=> ADP + Orthophosphate + Dihydrofolate (R02237, EC 6.3.2.12, 6.3.2.17). Catalysed by dihydrofolate synthase / folylpolyglutamate synthase: HCR03_04875, HCR03_18760.
Step 12: Dihydrofolate <=> Tetrahydrofolate. Tetrahydrofolate + NAD+ <=> Dihydrofolate + NADH + H+ (R00936, EC 1.5.1.3). Catalysed by dihydrofolate reductase: HCR03_18765. Alternatively: Tetrahydrofolate + NADP+ <=> Dihydrofolate + NADPH + H+ (R00939, EC 1.5.1.3). Catalysed by dihydrofolate reductase: HCR03_18765.

Further reactions:
  GTP => 2,5-Diamino-6-(5-phospho-D-ribosylamino)pyrimidin-4(3H)-one. GTP + 4 H2O <=> Formate + 2,5-Diamino-6-(5-phospho-D-ribosylamino)pyrimidin-4(3H)-one + 2 Orthophosphate (R00425, EC 3.5.4.25). Catalysed by 3,4-dihydroxy 2-butanone 4-phosphate synthase / GTP cyclohydrolase II: HCR03_05830.
  (8S)-3',8-Cyclo-7,8-dihydroguanosine 5'-triphosphate => Precursor Z. (8S)-3',8-Cyclo-7,8-dihydroguanosine 5'-triphosphate + H2O <=> Precursor Z + Diphosphate (R11372, EC 4.6.1.17). Catalysed by cyclic pyranopterin monophosphate synthase: moaC (HCR03_13695).
  7,8-Dihydroneopterin => 7,8-Dihydroxanthopterin. 7,8-Dihydroneopterin + Oxygen <=> 7,8-Dihydroxanthopterin + Formate + Glycolaldehyde (R11037, EC 1.13.11.81). Catalysed by 7,8-dihydroneopterin aldolase/epimerase/oxygenase: folB.
  7,8-Dihydroneopterin <=> 7,8-Dihydromonapterin (R11073, EC 5.1.99.8). Catalysed by 7,8-dihydroneopterin aldolase/epimerase/oxygenase: folB.
  4-(beta-D-Ribofuranosyl)aniline 5'-phosphate + 6-Hydroxymethyl-7,8-dihydropterin diphosphate => N-[(7,8-Dihydropterin-6-yl)methyl]-4-(beta-D-ribofuranosyl)aniline 5'-phosphate. 6-Hydroxymethyl-7,8-dihydropterin diphosphate + 4-(beta-D-Ribofuranosyl)aniline 5'-phosphate <=> N-[(7,8-Dihydropterin-6-yl)methyl]-4-(beta-D-ribofuranosyl)aniline 5'-phosphate + Diphosphate (R10339, EC 2.5.1.105). Catalysed by 7,8-dihydropterin-6-yl-methyl-4-(beta-D-ribofuranosyl)aminobenzene 5'-phosphate synthase: HCR03_07745, HCR03_14695, HCR03_15460.
  Dihydrofolate <=> Folate. Dihydrofolate + NAD+ <=> Folate + NADH + H+ (R02235, EC 1.5.1.3). Catalysed by dihydrofolate reductase: HCR03_18765.
  Folate => Tetrahydrofolate. Tetrahydrofolate + 2 NAD+ <=> Folate + 2 NADH + 2 H+ (R00937, EC 1.5.1.3). Catalysed by dihydrofolate reductase: HCR03_18765.
  Tetrahydrofolate <=> THF-L-glutamate. ATP + Tetrahydrofolate + L-Glutamate <=> ADP + Orthophosphate + THF-L-glutamate (R00942, EC 6.3.2.17). Catalysed by dihydrofolate synthase / folylpolyglutamate synthase: HCR03_04875, HCR03_18760.
  Folate => Tetrahydrofolate. Tetrahydrofolate + 2 NADP+ <=> Folate + 2 NADPH + 2 H+ (R00940, EC 1.5.1.3). Catalysed by dihydrofolate reductase: HCR03_18765.
  Dihydrofolate <=> Folate. Dihydrofolate + NADP+ <=> Folate + NADPH + H+ (R02236, EC 1.5.1.3). Catalysed by dihydrofolate reductase: HCR03_18765.
  7,8-Dihydrobiopterin => Tetrahydrobiopterin. Tetrahydrobiopterin + NADP+ <=> 7,8-Dihydrobiopterin + NADPH + H+ (R11765, EC 1.5.1.3). Catalysed by dihydrofolate reductase: HCR03_18765.
  THF-polyglutamate <=> THF-polyglutamate. ATP + THF-polyglutamate(n) + L-Glutamate <=> ADP + Orthophosphate + THF-polyglutamate(n+1) (R04241, EC 6.3.2.17). Catalysed by dihydrofolate synthase / folylpolyglutamate synthase: HCR03_04875, HCR03_18760.
